One subsystem of EMBL GEMs Brevibacillus panacihumi W25, a genome-scale metabolic model of Brevibacillus panacihumi W25: 12 reactions and 15 genes.
The model file names no subsystems; reactions are grouped by the subsystem or pathway that their identifiers have in BiGG, VMH, KEGG or MetaCyc, so a group may be only a fragment of its pathway.

- CoA + S Succinyldihydrolipoamide -> Succinyl-CoA + Dihydrolipoamide in the cytosol. Oxoglutarate dehydrogenase (dihydrolipoamide S-succinyltransferase) (EC 2.3.1.61), no gene assigned.
- ATP + CoA + Succinate <-> ADP + Phosphate + Succinyl-CoA in the cytosol. Succinyl-CoA synthetase (ADP-forming) (EC 6.2.1.5), encoded by WP_023557171.1 and WP_023557172.1.
- Fumarate + H2O <-> L-Malate in the cytosol. Fumarase (EC 4.2.1.2), encoded by WP_023554695.1 or WP_023559223.1.
- L-Malate + NAD+ <-> H+ + NADH + Oxaloacetate in the cytosol. Malate dehydrogenase (EC 1.1.1.37), encoded by WP_023555841.1 or WP_031306202.1.
- Acetyl-CoA + H2O + Oxaloacetate -> Citrate + CoA + H+ in the cytosol. Citrate synthase (EC 2.3.3.3), encoded by WP_023555843.1 or WP_023556741.1 or WP_023557551.1.
- Citrate <-> Isocitrate in the cytosol. Aconitase (EC 4.2.1.3), encoded by WP_023557804.1.
- Cis-Aconitate + H2O <-> Isocitrate in the cytosol. Aconitase (half-reaction B, Isocitrate hydro-lyase) (EC 4.2.1.3), encoded by WP_023557804.1.
- Isocitrate + NADP+ <-> 2-Oxoglutarate + CO2 + NADPH in the cytosol. Isocitrate dehydrogenase (NADP) (EC 1.1.1.42), encoded by WP_023555842.1.
- Citrate <-> Cis-Aconitate + H2O in the cytosol. Aconitase (half-reaction A, Citrate hydro-lyase) (EC 4.2.1.3), encoded by WP_023557804.1.
- L-Malate + Ubiquinone-8 -> Oxaloacetate + Ubiquinol-8 in the cytosol. Malate dehydrogenase (ubiquinone 8 as acceptor), encoded by WP_023559118.1.
- L-Malate + Menaquinone 8 -> Menaquinol 8 + Oxaloacetate in the cytosol. Malate dehydrogenase (menaquinone 8 as acceptor), encoded by WP_023559118.1.
- FADH2 + Fumarate -> FAD + Succinate in the cytosol. Succinate dehydrogenase (EC 1.3.5.1), encoded by WP_023555100.1 and WP_023555101.1 and WP_023555102.1.

Genes: WP_023557804.1, WP_023555843.1, WP_023556741.1, WP_023557551.1, WP_023554695.1, WP_023559223.1, WP_023555842.1, WP_023555841.1, WP_031306202.1, WP_023559118.1, WP_023555100.1, WP_023555101.1, WP_023555102.1, WP_023557171.1, WP_023557172.1

Subsystem: Citric Acid Cycle